# Protein biosynthesis > translation elongation > eEF2 mRNA-translocation factor activity > regulatory eEF2 diphthamide-modification > diphthamide biosynthesis chaperone (DPH3)

Organism: Oryza alta
Source: MapMan bin assignment (PLAZA 5.0)

Genes assigned to this bin (4):
- GWHGAZTO025746
- GWHGAZTO027030
- GWHGAZTO075693
- GWHGAZTO076911

Identifier: 17.5.2.2.3
Parent bin: Protein biosynthesis > translation elongation > eEF2 mRNA-translocation factor activity > regulatory eEF2 diphthamide-modification
